Path2Models BMID000000142644: alpha-Linolenic acid metabolism
Organism: Cycloclasticus sp. (strain P1)
2 reactions and 1 gene.
The model assigns no subsystems; reactions are grouped by the KEGG pathway of their KEGG reaction, so a group may be only a fragment of its pathway. Arrows are two-way because the pipeline did not curate directions.

reaction | equation | compartment | EC | gene rule | PMID
MNXR48832_i: R07859 | alpha-linolenate + 1-acylglycerophosphocholine <-> a 1,2-diacyl-sn-glycero-3-phosphocholine + H2O | intracellular | 3.1.1.4 | Q91_2165 | -
MNXR60536_i: R07860 | 2-acylglycerophosphocholine + alpha-linolenate <-> a 1,2-diacyl-sn-glycero-3-phosphocholine + H2O | intracellular | 3.1.1.32 | Q91_2165 | -